# Predicted complex CEP76-FHL5-MAP10-SH2B3 and others
Organism: Homo sapiens
Complex Portal accession: CPX-23127

Components:
- FHL5 (Four and a half LIM domains protein 5, UniProt Q5TD97)
- CEP76 (Centrosomal protein of 76 kDa, UniProt Q8TAP6)
- ZFAND1 (AN1-type zinc finger protein 1, UniProt Q8TCF1)
- MAP10 (Microtubule-associated protein 10, UniProt Q9P2G4)
- SH2B3 (SH2B adapter protein 3, UniProt Q9UQQ2)

hu.MAP: huMAP3_12738.1
Evidence: machine learning method evidence used in automatic assertion (ECO:0008004)